Valine, leucine and isoleucine degradation in Lactobacillus paralimentarius DSM 13961 JCM 10707
Subsystem of EMBL GEMs Lactobacillus paralimentarius DSM 13961 JCM 10707, a genome-scale metabolic model of Lactobacillus paralimentarius DSM 13961 JCM 10707. It holds 4 reactions and 1 gene.
The model file names no subsystems; reactions are grouped by the subsystem or pathway that their identifiers have in BiGG, VMH, KEGG or MetaCyc, so a group may be only a fragment of its pathway.

- H2O + Trans-2-Methylbut-2-enoyl-CoA <=> (S)-3-Hydroxy-2-methylbutyryl-CoA in the cytosol. 2 Methylprop 2 enoyl CoA  2 Methylbut 2 enoyl CoA (EC 4.2.1.17), no gene assigned.
- Nicotinamide adenine dinucleotide + (S)-3-Hydroxy-2-methylbutyryl-CoA <=> H+ + Nicotinamide adenine dinucleotide - reduced + 2-Methyl-3-acetoacetyl-CoA in the cytosol. 3 hydroxyacyl CoA dehydrogenase  2 Methylacetoacetyl CoA (EC 1.1.1.35), no gene assigned.
- Coenzyme A + 2-Methyl-3-acetoacetyl-CoA => Acetyl-CoA + Propanoyl-CoA in the cytosol. 2-Methylacetyl-CoA thiolase (EC 2.3.1.9), encoded by WP_054643198.1.
- (S)-3-Methyl-2-oxopentanoate + Coenzyme A + Nicotinamide adenine dinucleotide => CO2 + Nicotinamide adenine dinucleotide - reduced + 2-Methylbutanoyl-CoA in the cytosol. 2-oxoisovalerate dehydrogenase (acylating; 3-methyl-2-oxopentanoate) (EC 1.2.1.25), no gene assigned.